A KEGG organism pathway
Organism: Cellulomonas palmilytica (Prokaryotes > Bacteria > Actinomycetota > Cellulomonas)
The steps and any description are KEGG's general ones. This genome's genes are matched to them by orthology.

Reaction sequence 1 (genes listed for only part of it)
(1) Pyruvate => (R)-2-Methylmalate. Reaction R07399. No gene is listed for this step.
(2) (R)-2-Methylmalate <=> 2-Methylmaleate. (R)-2-Methylmalate <=> 2-Methylmaleate + H2O (R03896, EC 4.2.1.35). Catalysed by 3-isopropylmalate/(R)-2-methylmalate dehydratase large subunit: leuC (F1D97_14395); 3-isopropylmalate/(R)-2-methylmalate dehydratase small subunit: leuD (F1D97_14390).
(3) 2-Methylmaleate <=> D-erythro-3-Methylmalate. 2-Methylmaleate + H2O <=> D-erythro-3-Methylmalate (R03898, EC 4.2.1.35). Catalysed by 3-isopropylmalate/(R)-2-methylmalate dehydratase large subunit: leuC; 3-isopropylmalate/(R)-2-methylmalate dehydratase small subunit: leuD.
(4) D-erythro-3-Methylmalate <=> 2-Oxobutanoate. 2-Oxobutanoate + CO2 + NADH + H+ <=> D-erythro-3-Methylmalate + NAD+ (R00994, EC 1.1.1.85). Catalysed by 3-isopropylmalate dehydrogenase: F1D97_08205.

Further reactions
Pyruvate => (S)-2-Acetolactate. (S)-2-Acetolactate + CO2 <=> 2 Pyruvate (R00226, EC 2.2.1.6). Catalysed by acetolactate synthase I/II/III large subunit: F1D97_08185; acetolactate synthase I/III small subunit: ilvN (F1D97_08190).
Itaconate <=> Itaconyl-CoA. ATP + Itaconate + CoA <=> ADP + Orthophosphate + Itaconyl-CoA (R02404, EC 6.2.1.5). Catalysed by succinyl-CoA synthetase alpha subunit: sucD (F1D97_15615); succinyl-CoA synthetase beta subunit: sucC (F1D97_15620).

This pathway is C5-Branched dibasic acid metabolism - Cellulomonas palmilytica.
KEGG pathway cpal00660
Class: Metabolism > Carbohydrate metabolism
